# Cell wall organisation > cell wall proteins > hydroxyproline-rich glycoprotein activities > arabinogalactan-protein activities > arabinogalactan protein glycosylation > hydroxyproline-O-galactosyltransferase (HPGT)

Organism: Sorghum bicolor
Source: MapMan bin assignment (PLAZA 5.0)

Genes assigned to this bin (2):
- LOC8073515 (hydroxyproline O-galactosyltransferase HPGT1)
- LOC8076181 (hydroxyproline O-galactosyltransferase HPGT2)

Identifier: 21.4.1.1.5.2
Parent bin: Cell wall organisation > cell wall proteins > hydroxyproline-rich glycoprotein activities > arabinogalactan-protein activities > arabinogalactan protein glycosylation
